Organism: Acer truncatum
Source: MapMan bin assignment (PLAZA 5.0)

Genes assigned to this bin (4):
Atru.chr2.3755 Atru.chr2.3775 Atru.chr6.2437 Atru.chr6.2538

MapMan bin: Nucleotide metabolism > pyrimidines > salvage pathway > uridine/cytidine kinase (UCK)
Identifier: 6.2.2.1
Parent bin: Nucleotide metabolism > pyrimidines > salvage pathway
